Gut microbiome atlas model msp_1271: Thiamine metabolism
Organism: unclassified Ruminococcus (metagenomic species pangenome msp_1271)
7 reactions.
The model file names no subsystems; reactions are grouped by the subsystem or pathway that their identifiers have in BiGG, VMH, KEGG or MetaCyc, so a group may be only a fragment of its pathway.

1. ATP:4-amino-5-hydroxymethyl-2-methylpyrimidine 5-phosphotransferase (rxn02484), EC 2.7.1.49
   ATP + Toxopyrimidine → ADP + 4-Amino-5-phosphomethyl-2-methylpyrimidine  (cytosol)

2. ATP:4-amino-2-methyl-5-phosphomethylpyrimidine phosphotransferase (rxn03108), EC 2.7.4.7
   ATP + 4-Amino-5-phosphomethyl-2-methylpyrimidine ⇌ ADP + 4-Amino-2-methyl-5-diphosphomethylpyrimidine  (cytosol)

3. 2-Methyl-4-amino-5-hydroxymethylpyrimidine-diphosphate:4-methyl-5- (rxn02305), EC 2.5.1.3
   H+ + 4-Methyl-5--2-phosphoethyl-thiazole + 4-Amino-2-methyl-5-diphosphomethylpyrimidine ⇌ PPi + Thiamine phosphate  (cytosol)

4. thiamin phosphatase, extracellular (rxn01539), EC 3.1.3.-, 3.1.3.2
   H2O + Thiamine phosphate → Phosphate + H+ + Thiamin  (cytosol)

5. ATP:thiamin pyrophosphotransferase (rxn00440), EC 2.7.6.2
   ATP + Thiamin → AMP + TPP  (cytosol)

6. 1-Deoxy-D-xylulose-5-phosphate pyruvate-lyase (carboxylating) (rxn03909), EC 2.2.1.7
   Pyruvate + H+ + Glyceraldehyde3-phosphate → CO2 + 1-deoxy-D-xylulose5-phosphate  (cytosol)

7. L-cysteine:[ThiI] sulfurtransferase (rxn07292), EC 2.8.1.7
   L-Cysteine + C15811 ⇌ L-Alanine + C15812  (cytosol)